PanModelwithfullOG (Yeast-Species-GEMs, pan): Tryptophan metabolism
Organism: Saccharomyces cerevisiae S288C
26 reactions and 47 genes.

1. acetyl-CoA C-acetyltransferase, EC 2.3.1.9
   2 acetyl-CoA <=> acetoacetyl-CoA + CoA  (cytoplasm)
   Genes: ERG10 or yHAB159_Kazachstania_solicola@Seq_149 or yHMPu5000026142_Citeromyces_matritensis@Seq_4427 or yHMPu5000034947_Ambrosiozyma_philentoma@Seq_1116

2. acetyl-CoA C-acetyltransferase, EC 2.3.1.9
   2 acetyl-CoA <=> acetoacetyl-CoA + CoA  (mitochondrion)
   Genes: ERG10 or yHAB159_Kazachstania_solicola@Seq_149 or yHMPu5000026142_Citeromyces_matritensis@Seq_4427 or yHMPu5000034947_Ambrosiozyma_philentoma@Seq_1116

3. aldehyde dehydrogenase (acetylaldehyde, NAD), EC 1.2.1.5
   acetaldehyde + H2O + NAD => acetate + 2 H+ + NADH  (mitochondrion)
   Genes: ALD5 or yHAB134_Kazachstania_turicensis@Seq_2342 or yHAB158_Kazachstania_viticola@Seq_5305 or yHAB166_Kazachstania_yakushimaensis@Seq_248 or yHMPu5000034952_Citeromyces_siamensis@Seq_4262 or yHMPu5000034967_Candida_freyschussii@Seq_2194 or yHMPu5000034998_Cephaloascus_albidus@Seq_208 or yHMPu5000035018_Candida_canberraensis@Seq_585

4. aldehyde dehydrogenase (acetylaldehyde, NADP), EC 1.2.1.5
   acetaldehyde + H2O + NADP(+) => acetate + 2 H+ + NADPH  (mitochondrion)
   Genes: ALD5 or yHAB134_Kazachstania_turicensis@Seq_2342 or yHAB158_Kazachstania_viticola@Seq_5305 or yHAB166_Kazachstania_yakushimaensis@Seq_248 or yHMPu5000034952_Citeromyces_siamensis@Seq_4262 or yHMPu5000034967_Candida_freyschussii@Seq_2194 or yHMPu5000034998_Cephaloascus_albidus@Seq_208 or yHMPu5000035018_Candida_canberraensis@Seq_585

5. aldehyde dehydrogenase (indole-3-acetaldehyde, NAD), EC 1.2.1.5
   H2O + indol-3-ylacetaldehyde + NAD => 2 H+ + indole-3-acetate + NADH  (mitochondrion)
   Genes: ALD5 or yHAB134_Kazachstania_turicensis@Seq_2342 or yHAB158_Kazachstania_viticola@Seq_5305 or yHAB166_Kazachstania_yakushimaensis@Seq_248 or yHMPu5000034952_Citeromyces_siamensis@Seq_4262 or yHMPu5000034967_Candida_freyschussii@Seq_2194 or yHMPu5000034998_Cephaloascus_albidus@Seq_208 or yHMPu5000035018_Candida_canberraensis@Seq_585

6. aldehyde dehydrogenase (indole-3-acetaldehyde, NADP), EC 1.2.1.5
   H2O + indol-3-ylacetaldehyde + NADP(+) => 2 H+ + indole-3-acetate + NADPH  (mitochondrion)
   Genes: ALD5 or yHAB134_Kazachstania_turicensis@Seq_2342 or yHAB158_Kazachstania_viticola@Seq_5305 or yHAB166_Kazachstania_yakushimaensis@Seq_248 or yHMPu5000034952_Citeromyces_siamensis@Seq_4262 or yHMPu5000034967_Candida_freyschussii@Seq_2194 or yHMPu5000034998_Cephaloascus_albidus@Seq_208 or yHMPu5000035018_Candida_canberraensis@Seq_585

7. Aminobutyraldehyde dehydrogenase, EC 1.2.1.5
   4-aminobutanal + H2O + NAD => gamma-aminobutyrate + 2 H+ + NADH  (mitochondrion)
   Genes: ALD5 or yHAB134_Kazachstania_turicensis@Seq_2342 or yHAB158_Kazachstania_viticola@Seq_5305 or yHAB166_Kazachstania_yakushimaensis@Seq_248 or yHMPu5000034952_Citeromyces_siamensis@Seq_4262 or yHMPu5000034967_Candida_freyschussii@Seq_2194 or yHMPu5000034998_Cephaloascus_albidus@Seq_208 or yHMPu5000035018_Candida_canberraensis@Seq_585

8. catalase, EC 1.11.1.6
   2 hydrogen peroxide => 2 H2O + oxygen  (peroxisome)
   Genes: CTA1 or yHAB166_Kazachstania_yakushimaensis@Seq_1553 or yHMPu5000035261_Candida_ponderosae@Seq_2927

9. L-tryptophan:oxygen 2,3-oxidoreductase (decyclizing), EC 1.13.11.52
   L-tryptophan + oxygen => N-formyl-L-kynurenine  (cytoplasm)
   Genes: BNA2

10. N-formyl-L-kynurenine amidohydrolase, EC 3.5.1.9
   H2O + N-formyl-L-kynurenine => formate + H+ + L-kynurenine  (cytoplasm)
   Genes: BNA7

11. kynureninase, EC 3.7.1.3
   H2O + L-kynurenine => anthranilate + H+ + L-alanine  (cytoplasm)
   Genes: BNA5 or yHMPu5000034899_Ogataea_kodamae@Seq_775

12. kynurenine aminotransferase, EC 2.6.1.7
   L-kynurenine + pyruvate <=> L-alanine + kynurenic acid  (cytoplasm)
   Genes: BNA3 or yHAB155_Kazachstania_spencerorum@Seq_3344

13. kynurenine 3-monooxygenase, EC 1.14.13.9
   H+ + L-kynurenine + NADPH + oxygen => 3-hydroxy-L-kynurenine + H2O + NADP(+)  (cytoplasm)
   Genes: BNA4

14. 3-hydroxy-L-kynurenine hydrolase, EC 3.7.1.3
   3-hydroxy-L-kynurenine + H2O => 3-hydroxyanthranilate + L-alanine  (cytoplasm)
   Genes: BNA5

15. 3-hydroxyanthranilate 3,4-dioxygenase, EC 1.13.11.6
   3-hydroxyanthranilate + oxygen => 2-amino-3-carboxymuconate-6-semialdehyde + H+  (cytoplasm)
   Genes: BNA1

16. aldehyde dehydrogenase (acetaldehyde, NADP), EC 1.2.1.4
   acetaldehyde + H2O + NADP(+) => acetate + 2 H+ + NADPH  (cytoplasm)
   Genes: ALD5 or yHAB134_Kazachstania_turicensis@Seq_2342 or yHAB158_Kazachstania_viticola@Seq_5305 or yHAB166_Kazachstania_yakushimaensis@Seq_248 or yHMPu5000034952_Citeromyces_siamensis@Seq_4262 or yHMPu5000034967_Candida_freyschussii@Seq_2194 or yHMPu5000034998_Cephaloascus_albidus@Seq_208 or yHMPu5000035018_Candida_canberraensis@Seq_585

17. aldehyde dehydrogenase (indole-3-acetaldehyde, NADP), EC 1.2.1.4
   H2O + indol-3-ylacetaldehyde + NADP(+) => 2 H+ + indole-3-acetate + NADPH  (cytoplasm)
   Genes: ALD5 or yHAB134_Kazachstania_turicensis@Seq_2342 or yHAB158_Kazachstania_viticola@Seq_5305 or yHAB166_Kazachstania_yakushimaensis@Seq_248 or yHMPu5000034952_Citeromyces_siamensis@Seq_4262 or yHMPu5000034967_Candida_freyschussii@Seq_2194 or yHMPu5000034998_Cephaloascus_albidus@Seq_208 or yHMPu5000035018_Candida_canberraensis@Seq_585

18. N-formyltyrosine oxidase, EC 1.14.14.-
   H+ + 2 N-formyl-L-tyrosine + NADPH => N,N'-diformyldityrosine + NADP(+)  (cytoplasm)
   Genes: DIT2 and DIT1

19. phytoceramidase, EC 1.14.14.-
   cerotic acid + phytosphingosine => ceramide-2 (C26)  (endoplasmic reticulum)
   Genes: DIT2

20. 2-aminoadipate transaminase, EC 2.6.1.39, 2.6.1.57, 2.6.1.7
   2-oxoadipic acid + L-glutamate <=> 2-oxoglutarate + L-2-aminoadipate  (cytoplasm)
   Genes: YER152C or ARO8 or BNA3 or yHAB134_Kazachstania_turicensis@Seq_953 or yHAB155_Kazachstania_spencerorum@Seq_3344

21. phenylalanine transaminase, EC 2.6.1.39, 2.6.1.57
   2-oxoglutarate + L-phenylalanine <=> keto-phenylpyruvate + L-glutamate  (cytoplasm)
   Genes: ARO8 or yHAB134_Kazachstania_turicensis@Seq_953

22. tyrosine transaminase, EC 2.6.1.39, 2.6.1.57
   3-(4-hydroxyphenyl)pyruvate + L-glutamate <=> 2-oxoglutarate + L-tyrosine  (cytoplasm)
   Genes: ARO8 or yHAB134_Kazachstania_turicensis@Seq_953

23. tryptophan transaminase, EC 2.6.1.39, 2.6.1.57
   2-oxoglutarate + L-tryptophan => indole-3-pyruvate + L-glutamate  (cytoplasm)
   Genes: Ascoidea_asiatica@Seq_7284 or Aspergillus_nidulans@Seq_6797 or ARO8 or yHAB134_Kazachstania_turicensis@Seq_953 or yHMPu5000034614_Saturnispora_silvae@Seq_1303

24. glycine-cleavage complex (lipoamide), EC 1.2.4.2, 1.4.4.2, 1.8.1.4, 2.1.2.10, 2.3.1.61
   dihydrolipoamide + NAD => H+ + lipoamide + NADH  (mitochondrion)
   Genes: (Metschnikowia_hawaiiensis@Seq_108 and LPD1 and Metschnikowia_matae_maris@Seq_2022) or (Metschnikowia_hawaiiensis@Seq_108 and LPD1 and KGD1) or (Metschnikowia_hawaiiensis@Seq_108 and LPD1 and yHMPu5000035018_Candida_canberraensis@Seq_1733) or (Metschnikowia_hawaiiensis@Seq_108 and LPD1 and yHMPu5000035673_Candida_orba@Seq_5548) or (Metschnikowia_hawaiiensis@Seq_108 and yHMPu5000034631_Martiniozyma_abiesophila@Seq_9182 and Metschnikowia_matae_maris@Seq_2022) or (Metschnikowia_hawaiiensis@Seq_108 and yHMPu5000034631_Martiniozyma_abiesophila@Seq_9182 and KGD1) or (Metschnikowia_hawaiiensis@Seq_108 and yHMPu5000034631_Martiniozyma_abiesophila@Seq_9182 and yHMPu5000035018_Candida_canberraensis@Seq_1733) or (Metschnikowia_hawaiiensis@Seq_108 and yHMPu5000034631_Martiniozyma_abiesophila@Seq_9182 and yHMPu5000035673_Candida_orba@Seq_5548) or (Metschnikowia_hawaiiensis@Seq_108 and yHMPu5000034952_Citeromyces_siamensis@Seq_5925 and Metschnikowia_matae_maris@Seq_2022) or (Metschnikowia_hawaiiensis@Seq_108 and yHMPu5000034952_Citeromyces_siamensis@Seq_5925 and KGD1) or (Metschnikowia_hawaiiensis@Seq_108 and yHMPu5000034952_Citeromyces_siamensis@Seq_5925 and yHMPu5000035018_Candida_canberraensis@Seq_1733) or (Metschnikowia_hawaiiensis@Seq_108 and yHMPu5000034952_Citeromyces_siamensis@Seq_5925 and yHMPu5000035673_Candida_orba@Seq_5548) or (Metschnikowia_similis@Seq_1976 and LPD1 and Metschnikowia_matae_maris@Seq_2022) or (Metschnikowia_similis@Seq_1976 and LPD1 and KGD1) or (Metschnikowia_similis@Seq_1976 and LPD1 and yHMPu5000035018_Candida_canberraensis@Seq_1733) or (Metschnikowia_similis@Seq_1976 and LPD1 and yHMPu5000035673_Candida_orba@Seq_5548) or (Metschnikowia_similis@Seq_1976 and yHMPu5000034631_Martiniozyma_abiesophila@Seq_9182 and Metschnikowia_matae_maris@Seq_2022) or (Metschnikowia_similis@Seq_1976 and yHMPu5000034631_Martiniozyma_abiesophila@Seq_9182 and KGD1) or (Metschnikowia_similis@Seq_1976 and yHMPu5000034631_Martiniozyma_abiesophila@Seq_9182 and yHMPu5000035018_Candida_canberraensis@Seq_1733) or (Metschnikowia_similis@Seq_1976 and yHMPu5000034631_Martiniozyma_abiesophila@Seq_9182 and yHMPu5000035673_Candida_orba@Seq_5548) or (Metschnikowia_similis@Seq_1976 and yHMPu5000034952_Citeromyces_siamensis@Seq_5925 and Metschnikowia_matae_maris@Seq_2022) or (Metschnikowia_similis@Seq_1976 and yHMPu5000034952_Citeromyces_siamensis@Seq_5925 and KGD1) or (Metschnikowia_similis@Seq_1976 and yHMPu5000034952_Citeromyces_siamensis@Seq_5925 and yHMPu5000035018_Candida_canberraensis@Seq_1733) or (Metschnikowia_similis@Seq_1976 and yHMPu5000034952_Citeromyces_siamensis@Seq_5925 and yHMPu5000035673_Candida_orba@Seq_5548) or (GCV3 and GCV1 and LPD1 and Hanseniaspora_vinae@Seq_2950) or (GCV3 and GCV1 and LPD1 and Lachancea_waltii@Seq_272) or (GCV3 and GCV1 and LPD1 and GCV2) or (GCV3 and GCV1 and LPD1 and yHAB155_Kazachstania_spencerorum@Seq_3771) or (GCV3 and GCV1 and yHMPu5000034631_Martiniozyma_abiesophila@Seq_9182 and Hanseniaspora_vinae@Seq_2950) or (GCV3 and GCV1 and yHMPu5000034631_Martiniozyma_abiesophila@Seq_9182 and Lachancea_waltii@Seq_272) or (GCV3 and GCV1 and yHMPu5000034631_Martiniozyma_abiesophila@Seq_9182 and GCV2) or (GCV3 and GCV1 and yHMPu5000034631_Martiniozyma_abiesophila@Seq_9182 and yHAB155_Kazachstania_spencerorum@Seq_3771) or (GCV3 and GCV1 and yHMPu5000034952_Citeromyces_siamensis@Seq_5925 and Hanseniaspora_vinae@Seq_2950) or (GCV3 and GCV1 and yHMPu5000034952_Citeromyces_siamensis@Seq_5925 and Lachancea_waltii@Seq_272) or (GCV3 and GCV1 and yHMPu5000034952_Citeromyces_siamensis@Seq_5925 and GCV2) or (GCV3 and GCV1 and yHMPu5000034952_Citeromyces_siamensis@Seq_5925 and yHAB155_Kazachstania_spencerorum@Seq_3771) or (KGD2 and LPD1 and Metschnikowia_matae_maris@Seq_2022) or (KGD2 and LPD1 and KGD1) or (KGD2 and LPD1 and yHMPu5000035018_Candida_canberraensis@Seq_1733) or (KGD2 and LPD1 and yHMPu5000035673_Candida_orba@Seq_5548) or (KGD2 and yHMPu5000034631_Martiniozyma_abiesophila@Seq_9182 and Metschnikowia_matae_maris@Seq_2022) or (KGD2 and yHMPu5000034631_Martiniozyma_abiesophila@Seq_9182 and KGD1) or (KGD2 and yHMPu5000034631_Martiniozyma_abiesophila@Seq_9182 and yHMPu5000035018_Candida_canberraensis@Seq_1733) or (KGD2 and yHMPu5000034631_Martiniozyma_abiesophila@Seq_9182 and yHMPu5000035673_Candida_orba@Seq_5548) or (KGD2 and yHMPu5000034952_Citeromyces_siamensis@Seq_5925 and Metschnikowia_matae_maris@Seq_2022) or (KGD2 and yHMPu5000034952_Citeromyces_siamensis@Seq_5925 and KGD1) or (KGD2 and yHMPu5000034952_Citeromyces_siamensis@Seq_5925 and yHMPu5000035018_Candida_canberraensis@Seq_1733) or (KGD2 and yHMPu5000034952_Citeromyces_siamensis@Seq_5925 and yHMPu5000035673_Candida_orba@Seq_5548)

25. oxoglutarate dehydrogenase (lipoamide), EC 1.2.4.2, 1.8.1.4, 2.3.1.61
   2-oxoglutarate + H+ + lipoamide => CO2 + S(8)-succinyldihydrolipoamide  (mitochondrion)
   Genes: (Metschnikowia_hawaiiensis@Seq_108 and LPD1 and Metschnikowia_matae_maris@Seq_2022) or (Metschnikowia_hawaiiensis@Seq_108 and LPD1 and KGD1) or (Metschnikowia_hawaiiensis@Seq_108 and LPD1 and yHMPu5000035018_Candida_canberraensis@Seq_1733) or (Metschnikowia_hawaiiensis@Seq_108 and LPD1 and yHMPu5000035673_Candida_orba@Seq_5548) or (Metschnikowia_hawaiiensis@Seq_108 and yHMPu5000034631_Martiniozyma_abiesophila@Seq_9182 and Metschnikowia_matae_maris@Seq_2022) or (Metschnikowia_hawaiiensis@Seq_108 and yHMPu5000034631_Martiniozyma_abiesophila@Seq_9182 and KGD1) or (Metschnikowia_hawaiiensis@Seq_108 and yHMPu5000034631_Martiniozyma_abiesophila@Seq_9182 and yHMPu5000035018_Candida_canberraensis@Seq_1733) or (Metschnikowia_hawaiiensis@Seq_108 and yHMPu5000034631_Martiniozyma_abiesophila@Seq_9182 and yHMPu5000035673_Candida_orba@Seq_5548) or (Metschnikowia_hawaiiensis@Seq_108 and yHMPu5000034952_Citeromyces_siamensis@Seq_5925 and Metschnikowia_matae_maris@Seq_2022) or (Metschnikowia_hawaiiensis@Seq_108 and yHMPu5000034952_Citeromyces_siamensis@Seq_5925 and KGD1) or (Metschnikowia_hawaiiensis@Seq_108 and yHMPu5000034952_Citeromyces_siamensis@Seq_5925 and yHMPu5000035018_Candida_canberraensis@Seq_1733) or (Metschnikowia_hawaiiensis@Seq_108 and yHMPu5000034952_Citeromyces_siamensis@Seq_5925 and yHMPu5000035673_Candida_orba@Seq_5548) or (Metschnikowia_similis@Seq_1976 and LPD1 and Metschnikowia_matae_maris@Seq_2022) or (Metschnikowia_similis@Seq_1976 and LPD1 and KGD1) or (Metschnikowia_similis@Seq_1976 and LPD1 and yHMPu5000035018_Candida_canberraensis@Seq_1733) or (Metschnikowia_similis@Seq_1976 and LPD1 and yHMPu5000035673_Candida_orba@Seq_5548) or (Metschnikowia_similis@Seq_1976 and yHMPu5000034631_Martiniozyma_abiesophila@Seq_9182 and Metschnikowia_matae_maris@Seq_2022) or (Metschnikowia_similis@Seq_1976 and yHMPu5000034631_Martiniozyma_abiesophila@Seq_9182 and KGD1) or (Metschnikowia_similis@Seq_1976 and yHMPu5000034631_Martiniozyma_abiesophila@Seq_9182 and yHMPu5000035018_Candida_canberraensis@Seq_1733) or (Metschnikowia_similis@Seq_1976 and yHMPu5000034631_Martiniozyma_abiesophila@Seq_9182 and yHMPu5000035673_Candida_orba@Seq_5548) or (Metschnikowia_similis@Seq_1976 and yHMPu5000034952_Citeromyces_siamensis@Seq_5925 and Metschnikowia_matae_maris@Seq_2022) or (Metschnikowia_similis@Seq_1976 and yHMPu5000034952_Citeromyces_siamensis@Seq_5925 and KGD1) or (Metschnikowia_similis@Seq_1976 and yHMPu5000034952_Citeromyces_siamensis@Seq_5925 and yHMPu5000035018_Candida_canberraensis@Seq_1733) or (Metschnikowia_similis@Seq_1976 and yHMPu5000034952_Citeromyces_siamensis@Seq_5925 and yHMPu5000035673_Candida_orba@Seq_5548) or (KGD2 and LPD1 and Metschnikowia_matae_maris@Seq_2022) or (KGD2 and LPD1 and KGD1) or (KGD2 and LPD1 and yHMPu5000035018_Candida_canberraensis@Seq_1733) or (KGD2 and LPD1 and yHMPu5000035673_Candida_orba@Seq_5548) or (KGD2 and yHMPu5000034631_Martiniozyma_abiesophila@Seq_9182 and Metschnikowia_matae_maris@Seq_2022) or (KGD2 and yHMPu5000034631_Martiniozyma_abiesophila@Seq_9182 and KGD1) or (KGD2 and yHMPu5000034631_Martiniozyma_abiesophila@Seq_9182 and yHMPu5000035018_Candida_canberraensis@Seq_1733) or (KGD2 and yHMPu5000034631_Martiniozyma_abiesophila@Seq_9182 and yHMPu5000035673_Candida_orba@Seq_5548) or (KGD2 and yHMPu5000034952_Citeromyces_siamensis@Seq_5925 and Metschnikowia_matae_maris@Seq_2022) or (KGD2 and yHMPu5000034952_Citeromyces_siamensis@Seq_5925 and KGD1) or (KGD2 and yHMPu5000034952_Citeromyces_siamensis@Seq_5925 and yHMPu5000035018_Candida_canberraensis@Seq_1733) or (KGD2 and yHMPu5000034952_Citeromyces_siamensis@Seq_5925 and yHMPu5000035673_Candida_orba@Seq_5548)

26. oxoglutarate dehydrogenase (dihydrolipoamide S-succinyltransferase), EC 1.2.4.2, 1.8.1.4, 2.3.1.61
   CoA + S(8)-succinyldihydrolipoamide => dihydrolipoamide + succinyl-CoA  (mitochondrion)
   Genes: (Metschnikowia_hawaiiensis@Seq_108 and LPD1 and Metschnikowia_matae_maris@Seq_2022) or (Metschnikowia_hawaiiensis@Seq_108 and LPD1 and KGD1) or (Metschnikowia_hawaiiensis@Seq_108 and LPD1 and yHMPu5000035018_Candida_canberraensis@Seq_1733) or (Metschnikowia_hawaiiensis@Seq_108 and LPD1 and yHMPu5000035673_Candida_orba@Seq_5548) or (Metschnikowia_hawaiiensis@Seq_108 and yHMPu5000034631_Martiniozyma_abiesophila@Seq_9182 and Metschnikowia_matae_maris@Seq_2022) or (Metschnikowia_hawaiiensis@Seq_108 and yHMPu5000034631_Martiniozyma_abiesophila@Seq_9182 and KGD1) or (Metschnikowia_hawaiiensis@Seq_108 and yHMPu5000034631_Martiniozyma_abiesophila@Seq_9182 and yHMPu5000035018_Candida_canberraensis@Seq_1733) or (Metschnikowia_hawaiiensis@Seq_108 and yHMPu5000034631_Martiniozyma_abiesophila@Seq_9182 and yHMPu5000035673_Candida_orba@Seq_5548) or (Metschnikowia_hawaiiensis@Seq_108 and yHMPu5000034952_Citeromyces_siamensis@Seq_5925 and Metschnikowia_matae_maris@Seq_2022) or (Metschnikowia_hawaiiensis@Seq_108 and yHMPu5000034952_Citeromyces_siamensis@Seq_5925 and KGD1) or (Metschnikowia_hawaiiensis@Seq_108 and yHMPu5000034952_Citeromyces_siamensis@Seq_5925 and yHMPu5000035018_Candida_canberraensis@Seq_1733) or (Metschnikowia_hawaiiensis@Seq_108 and yHMPu5000034952_Citeromyces_siamensis@Seq_5925 and yHMPu5000035673_Candida_orba@Seq_5548) or (Metschnikowia_similis@Seq_1976 and LPD1 and Metschnikowia_matae_maris@Seq_2022) or (Metschnikowia_similis@Seq_1976 and LPD1 and KGD1) or (Metschnikowia_similis@Seq_1976 and LPD1 and yHMPu5000035018_Candida_canberraensis@Seq_1733) or (Metschnikowia_similis@Seq_1976 and LPD1 and yHMPu5000035673_Candida_orba@Seq_5548) or (Metschnikowia_similis@Seq_1976 and yHMPu5000034631_Martiniozyma_abiesophila@Seq_9182 and Metschnikowia_matae_maris@Seq_2022) or (Metschnikowia_similis@Seq_1976 and yHMPu5000034631_Martiniozyma_abiesophila@Seq_9182 and KGD1) or (Metschnikowia_similis@Seq_1976 and yHMPu5000034631_Martiniozyma_abiesophila@Seq_9182 and yHMPu5000035018_Candida_canberraensis@Seq_1733) or (Metschnikowia_similis@Seq_1976 and yHMPu5000034631_Martiniozyma_abiesophila@Seq_9182 and yHMPu5000035673_Candida_orba@Seq_5548) or (Metschnikowia_similis@Seq_1976 and yHMPu5000034952_Citeromyces_siamensis@Seq_5925 and Metschnikowia_matae_maris@Seq_2022) or (Metschnikowia_similis@Seq_1976 and yHMPu5000034952_Citeromyces_siamensis@Seq_5925 and KGD1) or (Metschnikowia_similis@Seq_1976 and yHMPu5000034952_Citeromyces_siamensis@Seq_5925 and yHMPu5000035018_Candida_canberraensis@Seq_1733) or (Metschnikowia_similis@Seq_1976 and yHMPu5000034952_Citeromyces_siamensis@Seq_5925 and yHMPu5000035673_Candida_orba@Seq_5548) or (KGD2 and LPD1 and Metschnikowia_matae_maris@Seq_2022) or (KGD2 and LPD1 and KGD1) or (KGD2 and LPD1 and yHMPu5000035018_Candida_canberraensis@Seq_1733) or (KGD2 and LPD1 and yHMPu5000035673_Candida_orba@Seq_5548) or (KGD2 and yHMPu5000034631_Martiniozyma_abiesophila@Seq_9182 and Metschnikowia_matae_maris@Seq_2022) or (KGD2 and yHMPu5000034631_Martiniozyma_abiesophila@Seq_9182 and KGD1) or (KGD2 and yHMPu5000034631_Martiniozyma_abiesophila@Seq_9182 and yHMPu5000035018_Candida_canberraensis@Seq_1733) or (KGD2 and yHMPu5000034631_Martiniozyma_abiesophila@Seq_9182 and yHMPu5000035673_Candida_orba@Seq_5548) or (KGD2 and yHMPu5000034952_Citeromyces_siamensis@Seq_5925 and Metschnikowia_matae_maris@Seq_2022) or (KGD2 and yHMPu5000034952_Citeromyces_siamensis@Seq_5925 and KGD1) or (KGD2 and yHMPu5000034952_Citeromyces_siamensis@Seq_5925 and yHMPu5000035018_Candida_canberraensis@Seq_1733) or (KGD2 and yHMPu5000034952_Citeromyces_siamensis@Seq_5925 and yHMPu5000035673_Candida_orba@Seq_5548)

Genes: YER152C, ARO8, BNA3, yHAB134_Kazachstania_turicensis@Seq_953, yHAB155_Kazachstania_spencerorum@Seq_3344, BNA5, BNA1, ERG10, yHAB159_Kazachstania_solicola@Seq_149, yHMPu5000026142_Citeromyces_matritensis@Seq_4427, yHMPu5000034947_Ambrosiozyma_philentoma@Seq_1116, ALD5, yHAB134_Kazachstania_turicensis@Seq_2342, yHAB158_Kazachstania_viticola@Seq_5305, yHAB166_Kazachstania_yakushimaensis@Seq_248, yHMPu5000034952_Citeromyces_siamensis@Seq_4262, yHMPu5000034967_Candida_freyschussii@Seq_2194, yHMPu5000034998_Cephaloascus_albidus@Seq_208, yHMPu5000035018_Candida_canberraensis@Seq_585, CTA1, yHAB166_Kazachstania_yakushimaensis@Seq_1553, yHMPu5000035261_Candida_ponderosae@Seq_2927, Metschnikowia_hawaiiensis@Seq_108, LPD1, Metschnikowia_matae_maris@Seq_2022, KGD1, yHMPu5000035018_Candida_canberraensis@Seq_1733, yHMPu5000035673_Candida_orba@Seq_5548, yHMPu5000034631_Martiniozyma_abiesophila@Seq_9182, yHMPu5000034952_Citeromyces_siamensis@Seq_5925, Metschnikowia_similis@Seq_1976, GCV3, GCV1, Hanseniaspora_vinae@Seq_2950, Lachancea_waltii@Seq_272, GCV2, yHAB155_Kazachstania_spencerorum@Seq_3771, KGD2, yHMPu5000034899_Ogataea_kodamae@Seq_775, BNA4, BNA2, BNA7, DIT2, DIT1, Ascoidea_asiatica@Seq_7284, Aspergillus_nidulans@Seq_6797, yHMPu5000034614_Saturnispora_silvae@Seq_1303